MapMan bin: Cell division > cell cycle organisation > chromosome segregation > centromere assembly and maintenance > chromosome passenger complex (CPC) > kinase component beta-AURORA
Species: Cucumis sativus
Database: MapMan bin assignment (MapMan store resource 536)
Identifier: 13.2.3.2.1.1
Parent bin: Cell division > cell cycle organisation > chromosome segregation > centromere assembly and maintenance > chromosome passenger complex (CPC)

Genes assigned to this bin (1):
- csav3_3g009520
